Pathway: Acarbose and validamycin biosynthesis - Corynebacterium kefirresidentii
KEGG pathway ckf00525
Organism: Corynebacterium kefirresidentii (Prokaryotes > Bacteria > Actinomycetota > Corynebacterium)
Projected from a reference pathway through KEGG orthologs, so not all of it need apply to this organism.
Class: Metabolism > Biosynthesis of other secondary metabolites

Reactions:
- D-Glucose 1-phosphate => dTDP-glucose. dTTP + D-Glucose 1-phosphate <=> Diphosphate + dTDP-glucose (R02328, EC 2.7.7.24). Catalysed by glucose-1-phosphate thymidylyltransferase: rfbA (I6I12_11550).
- dTDP-glucose => dTDP-4-oxo-6-deoxy-D-glucose. dTDP-glucose <=> dTDP-4-oxo-6-deoxy-D-glucose + H2O (R06513, EC 4.2.1.46). Catalysed by dTDP-glucose 4,6-dehydratase: rfbB (I6I12_11540).
